# Protein homeostasis > ubiquitin-proteasome system > ubiquitin-fold protein conjugation > Cullin-based ubiquitylation complexes > SKP1-CUL1-FBX (SCF) E3 ubiquitin ligase complexes > UBQ-E2-recruiting component RBX1

Organism: Prasinoderma coloniale
Source: MapMan bin assignment (PLAZA 5.0)

Genes assigned to this bin (1):
- PRCOL_00003509

Identifier: 19.2.2.8.1.3
Parent bin: Protein homeostasis > ubiquitin-proteasome system > ubiquitin-fold protein conjugation > Cullin-based ubiquitylation complexes > SKP1-CUL1-FBX (SCF) E3 ubiquitin ligase complexes
